A KEGG organism pathway
Organism: Pseudomonas avellanae (Prokaryotes > Bacteria > other Gammaproteobacteria > Pseudomonas)
The steps and any description are KEGG's general ones. This genome's genes are matched to them by orthology.

Reactions:
  2,5-Dichloro-carboxymethylenebut-2-en-4-olide => 2,5-Dichloro-4-oxohex-2-enedioate. 2,5-Dichloro-carboxymethylenebut-2-en-4-olide + H2O <=> 2,5-Dichloro-4-oxohex-2-enedioate (R06835, EC 3.1.1.45). Catalysed by carboxymethylenebutenolidase: BKM03_15165, BKM03_11055.
  Chloroacetic acid => Glycolate. Chloroacetic acid + H2O <=> Glycolate + Hydrochloric acid (R05287, EC 3.8.1.2). Catalysed by 2-haloacid dehalogenase: BKM03_01345.
  cis-2-Chloro-4-carboxymethylenebut-2-en-1,4-olide => 2-Chloromaleylacetate. cis-2-Chloro-4-carboxymethylenebut-2-en-1,4-olide + H2O <=> 2-Chloromaleylacetate (R05511, EC 3.1.1.45). Catalysed by carboxymethylenebutenolidase: BKM03_15165, BKM03_11055.
  trans-4-Carboxymethylenebut-2-en-4-olide => 2-Maleylacetate. trans-4-Carboxymethylenebut-2-en-4-olide + H2O <=> 2-Maleylacetate (R06838, EC 3.1.1.45). Catalysed by carboxymethylenebutenolidase: BKM03_15165, BKM03_11055.
  4-Chlorocatechol => 3-Chloro-cis,cis-muconate. 4-Chlorocatechol + Oxygen <=> 3-Chloro-cis,cis-muconate (R04258, EC 1.13.11.1). Catalysed by catechol 1,2-dioxygenase: catA (BKM03_11135).
  cis-4-Carboxymethylenebut-2-en-4-olide => 2-Maleylacetate. cis-4-Carboxymethylenebut-2-en-4-olide + H2O <=> 2-Maleylacetate (R03893, EC 3.1.1.45). Catalysed by carboxymethylenebutenolidase: BKM03_15165, BKM03_11055.
  3-Chloro-cis,cis-muconate => Protoanemonin. 3-Chloro-cis,cis-muconate <=> Protoanemonin + Hydrochloric acid + CO2 (R05390, EC 5.5.1.1). Catalysed by muconate cycloisomerase: BKM03_11125.
  Protoanemonin => cis-Acetylacrylate. Protoanemonin + H2O <=> cis-Acetylacrylate (R05510, EC 3.1.1.45). Catalysed by carboxymethylenebutenolidase: BKM03_15165, BKM03_11055.
  Tetrachlorocatechol => Tetrachloro-cis,cis-muconate. Tetrachlorocatechol + Oxygen <=> Tetrachloro-cis,cis-muconate (R09134, EC 1.13.11.1). Catalysed by catechol 1,2-dioxygenase: catA.
  2,3,5-Trichlorodienelactone => 2,3,5-Trichloromaleylacetate. 2,3,5-Trichlorodienelactone + H2O <=> 2,3,5-Trichloromaleylacetate (R09136, EC 3.1.1.45). Catalysed by carboxymethylenebutenolidase: BKM03_15165, BKM03_11055.

The pathway described above: Chlorocyclohexane and chlorobenzene degradation - Pseudomonas avellanae
KEGG pathway pavl00361
Class: Metabolism > Xenobiotics biodegradation and metabolism
